# Photosynthesis > calvin cycle > phosphoglycerate kinase

Organism: Cenchrus purpureus
Source: MapMan bin assignment (PLAZA 5.0)

Genes assigned to this bin (3):
- GWHGAORA045153
- GWHGAORA038417
- GWHGAORA003423

Identifier: 1.2.2
Parent bin: Photosynthesis > calvin cycle
